One subsystem of Roseitalea-porphyridii (paromita98/RECONSTRUCTION-OF-GENOME-SCALE-METABOLIC-MODEL), a genome-scale metabolic model of Roseitalea porphyridii: 15 reactions and 1 gene.

- H2O + NAD → 2 H+ + AMP + Nicotinamide ribonucleotide in the cytosol. NAD+ phosphohydrolase (EC 3.6.1.9, 3.6.1.19), encoded by NZ_CP036532_1_2759122_2758496. KEGG R00103; MetaNetX MNXR101861.
- H2O + FAD → 2 H+ + AMP + FMN in the cytosol. FAD nucleotidohydrolase (EC 3.6.1.9, 3.6.1.19), encoded by NZ_CP036532_1_2759122_2758496. KEGG R00160; MetaNetX MNXR99209.
- H2O + UDP-glucose → 2 H+ + UMP + Glucose-1-phosphate in the cytosol. UDP-glucose glucophosphohydrolase (EC 3.6.1.9, 3.6.1.19), encoded by NZ_CP036532_1_2759122_2758496. MetaNetX MNXR105070.
- H2O + GTP → PPi + 2 H+ + GMP in the cytosol. GTP diphosphohydrolase (diphosphate-forming) (EC 3.6.1.9, 3.6.1.19), encoded by NZ_CP036532_1_2759122_2758496. KEGG R00426; MetaNetX MNXR102052.
- H2O + 3-phosphoadenylylsulfate → 2 H+ + Adenosine 3-5-bisphosphate + Sulfate in the cytosol. 3'-phosphoadenylyl-sulfate sulfohydrolase (EC 3.6.1.9, 3.6.1.19), encoded by NZ_CP036532_1_2759122_2758496. KEGG R00507; MetaNetX MNXR102378.
- H2O + UTP → PPi + 2 H+ + UMP in the cytosol. Uridine triphosphate pyrophosphohydrolase (EC 3.6.1.9, 3.6.1.19), encoded by NZ_CP036532_1_2759122_2758496. KEGG R00662; MetaNetX MNXR102055.
- H2O + ITP → PPi + 2 H+ + IMP in the cytosol. Inosine 5'-triphosphate pyrophosphohydrolase (EC 3.6.1.9, 3.6.1.19), encoded by NZ_CP036532_1_2759122_2758496. KEGG R00720; MetaNetX MNXR102056.
- H2O + dGTP → PPi + 2 H+ + dGMP in the cytosol. 2'-Deoxyguanosine 5'-triphosphate diphosphohydrolase (EC 3.6.1.9, 3.6.1.19), encoded by NZ_CP036532_1_2759122_2758496. KEGG R01855; MetaNetX MNXR102049.
- H2O + dUTP → PPi + 2 H+ + dUMP in the cytosol. dUTP nucleotidohydrolase (EC 3.6.1.9, 3.6.1.19), encoded by NZ_CP036532_1_2759122_2758496. KEGG R02100; MetaNetX MNXR97822.
- H2O + XTP → PPi + 2 H+ + XMP in the cytosol. XTP pyrophosphohydrolase (EC 3.6.1.9, 3.6.1.19), encoded by NZ_CP036532_1_2759122_2758496. KEGG R02720; MetaNetX MNXR102051.
- H2O + Deamido-NAD → 2 H+ + AMP + Nicotinate ribonucleotide in the cytosol. Deamino-NAD+ nucleotidohydrolase (EC 3.6.1.9, 3.6.1.19), encoded by NZ_CP036532_1_2759122_2758496. KEGG R03004; MetaNetX MNXR97624.
- H2O + Dephospho-CoA → 2 H+ + AMP + Phosphopantetheine in the cytosol. Dephospho-CoA nucleotidohydrolase (EC 3.6.1.9, 3.6.1.19), encoded by NZ_CP036532_1_2759122_2758496. KEGG R03036; MetaNetX MNXR97763.
- H2O + dITP → PPi + 2 H+ + dIMP in the cytosol. 2'-Deoxyinosine-5'-triphosphate pyrophosphohydrolase (EC 3.6.1.9, 3.6.1.19), encoded by NZ_CP036532_1_2759122_2758496. KEGG R03531; MetaNetX MNXR102050.
- H2O + Dinucleotide → 2 Mononucleotide in the cytosol. Dinucleotide nucleotidohydrolase (EC 3.6.1.9, 3.6.1.19), encoded by NZ_CP036532_1_2759122_2758496. KEGG R00056; MetaNetX MNXR106363.
- H2O + 6-Thioinosine-5'-triphosphate → PPi + H+ + 6-Thioinosine 5'-monophosphate in the cytosol. inosine triphosphate pyrophosphatase (EC 3.6.1.9, 3.6.1.19), encoded by NZ_CP036532_1_2759122_2758496. KEGG R08243; MetaNetX MNXR111800.

Subsystem: pyrimidine deoxyribonucleotides dephosphorylation